L-fucose degradation in Photorhabdus hindustanensis

Class: Carbohydrate degradation. Proteins placed by automatic annotation (unreviewed entries).

Sub-pathway: L-lactaldehyde and glycerone phosphate from L-fucose
Step 1 of 3: L-fucose isomerase (EC 5.3.1.25). Genes: fucI (C6H66_01815, A0A2S8Q8Q2)
  L-fucose = L-fuculose [RHEA:17233]
Step 2 of 3: L-fuculokinase (EC 2.7.1.51). Genes: fucK (C6H66_01820, A0A2S8Q8J8)
  L-fuculose + ATP = L-fuculose 1-phosphate + ADP + H(+) [RHEA:12376]
Step 3 of 3: L-fuculose-phosphate aldolase (EC 4.1.2.17). Genes: fucA (C6H66_01805, A0A2S8Q8P4)
  L-fuculose 1-phosphate = (S)-lactaldehyde + dihydroxyacetone phosphate [RHEA:12933]
